Folate biosynthesis in Thermomonospora curvata DSM 43183

Genome GCF_000024385.1 (Actinomycetota); 7 of 9 orthologous groups present.

- FolE, GTP cyclohydrolase I (COG0302; EC 3.5.4.16): TCUR_RS22155 (WP_086014649.1, 192 aa)
- NIF3, GTP cyclohydrolase II (COG0327; EC 3.5.4.16): TCUR_RS08265 (WP_012852034.1, 268 aa)
- FolB, Dihydroneopterin aldolase (COG1539; EC 4.1.2.25): TCUR_RS22140 (WP_012854811.1, 124 aa)
- FolK, 7,8-dihydro-6-hydroxymethylpterin-pyrophosphokinase (COG0801; EC 2.7.6.3): TCUR_RS22135 (WP_012854810.1, 191 aa)
- FolP, Dihydropteroate synthase (COG0294; EC 2.5.1.15): TCUR_RS12935 (WP_052305673.1, 267 aa), TCUR_RS22150 (WP_012854813.1, 269 aa)
- FolC, Folylpolyglutamate synthase/Dihydrofolate synthase (COG0285; EC 6.3.2.12;EC 6.3.2.17): TCUR_RS07565 (WP_052305649.1, 455 aa)
- FolA, Dihydrofolate reductase (COG0262; EC 1.5.1.3): TCUR_RS19600 (WP_012854299.1, 201 aa), TCUR_RS23465 (WP_012855084.1, 195 aa)
Not found in this genome: FolE2 (COG1469), PhoA (COG1785)
